Pathway: Glycine, serine and threonine metabolism - Ketogulonicigenium robustum
KEGG pathway kro00260
Organism: Ketogulonicigenium robustum (Prokaryotes > Bacteria > Alphaproteobacteria > Ketogulonicigenium)
Derived from the reference map by orthology, which does not show that the pathway is active here.
Class: Metabolism > Amino acid metabolism

Serine biosynthesis, glycerate-3P => serine (module M00020, complete in this genome):
Step 1: 3-Phospho-D-glycerate <=> 3-Phosphonooxypyruvate. 3-Phospho-D-glycerate + NAD+ <=> 3-Phosphonooxypyruvate + NADH + H+ (R01513, EC 1.1.1.95). Catalysed by D-3-phosphoglycerate dehydrogenase / 2-oxoglutarate reductase: serA (BVG79_00015).
Step 2: 3-Phosphonooxypyruvate <=> O-Phospho-L-serine. O-Phospho-L-serine + 2-Oxoglutarate <=> 3-Phosphonooxypyruvate + L-Glutamate (R04173, EC 2.6.1.52). Catalysed by phosphoserine aminotransferase: serC (BVG79_00014).
Step 3: O-Phospho-L-serine => L-Serine. O-Phospho-L-serine + H2O <=> L-Serine + Orthophosphate (R00582, EC 3.1.3.3). Catalysed by phosphoserine phosphatase: serB (BVG79_02457).

Glycine cleavage system (module M00621, complete in this genome):
Step 1: Glycine + Lipoylprotein <=> [Protein]-S8-aminomethyldihydrolipoyllysine + CO2 (R03425, EC 1.4.4.2). Catalysed by glycine cleavage system P protein (glycine dehydrogenase): gcvP (BVG79_01341).
Step 2: [Protein]-S8-aminomethyldihydrolipoyllysine + Tetrahydrofolate <=> Dihydrolipoylprotein + 5,10-Methylenetetrahydrofolate + Ammonia (R04125, EC 2.1.2.10). Catalysed by glycine cleavage system T protein (aminomethyltransferase): gcvT (BVG79_01339).
Step 3: Dihydrolipoylprotein => Lipoylprotein. Dihydrolipoylprotein + NAD+ <=> Lipoylprotein + NADH + H+ (R03815, EC 1.8.1.4). Catalysed by dihydrolipoyl dehydrogenase: lpdA (BVG79_00125), pdhD (BVG79_01565).
Step 4: From the substrate of step 2: Glycine + Tetrahydrofolate => Ammonia + 5,10-Methylenetetrahydrofolate. Glycine + Tetrahydrofolate + NAD+ <=> 5,10-Methylenetetrahydrofolate + Ammonia + CO2 + NADH + H+ (R01221, EC 1.4.1.27). Catalysed by glycine cleavage system P protein (glycine dehydrogenase): gcvP; dihydrolipoyl dehydrogenase: lpdA, pdhD; glycine cleavage system T protein (aminomethyltransferase): gcvT; glycine cleavage system H protein: gcvH (BVG79_01340).

Threonine biosynthesis, aspartate => homoserine => threonine (module M00018, partly present):
Step 1: L-Aspartate => 4-Phospho-L-aspartate. ATP + L-Aspartate <=> ADP + 4-Phospho-L-aspartate (R00480, EC 2.7.2.4). Catalysed by aspartate kinase: lysC (BVG79_00192).
Step 2: 4-Phospho-L-aspartate => L-Aspartate 4-semialdehyde. L-Aspartate 4-semialdehyde + Orthophosphate + NADP+ <=> 4-Phospho-L-aspartate + NADPH + H+ (R02291, EC 1.2.1.11). Catalysed by aspartate-semialdehyde dehydrogenase: asd (BVG79_00483).
Step 3: L-Aspartate 4-semialdehyde <=> L-Homoserine. L-Homoserine + NAD+ <=> L-Aspartate 4-semialdehyde + NADH + H+ (R01773, EC 1.1.1.3). Catalysed by homoserine dehydrogenase: BVG79_02113. Alternatively: L-Homoserine + NADP+ <=> L-Aspartate 4-semialdehyde + NADPH + H+ (R01775, EC 1.1.1.3). Catalysed by homoserine dehydrogenase: BVG79_02113.
Step 4: L-Homoserine => O-Phospho-L-homoserine. Reaction R01771. No gene is listed for this step.
Step 5: O-Phospho-L-homoserine => L-Threonine. O-Phospho-L-homoserine + H2O <=> L-Threonine + Orthophosphate (R01466, EC 4.2.3.1). Catalysed by threonine synthase: thrC (BVG79_00570).

Further reactions:
  Glycine <=> L-Serine. 5,10-Methylenetetrahydrofolate + Glycine + H2O <=> Tetrahydrofolate + L-Serine (R00945, EC 2.1.2.1). Catalysed by glycine hydroxymethyltransferase: glyA (BVG79_01782).
  L-Serine => Pyruvate. L-Serine <=> Pyruvate + Ammonia (R00220, EC 4.3.1.19). Catalysed by threonine dehydratase: tdcB (BVG79_00117), tdcB (BVG79_02338).
  L-Threonine <=> Glycine. L-Threonine <=> Glycine + Acetaldehyde (R00751, EC 4.1.2.48). Catalysed by threonine aldolase: ltaE (BVG79_00721).
  Glycine <=> Glyoxylate. Glycine + 2-Oxoglutarate <=> Glyoxylate + L-Glutamate (R00372, EC 2.6.1.44). Catalysed by alanine-glyoxylate transaminase / serine-glyoxylate transaminase / serine-pyruvate transaminase: BVG79_01811.
  Glycine => 5-Aminolevulinate. Succinyl-CoA + Glycine <=> 5-Aminolevulinate + CoA + CO2 (R00830, EC 2.3.1.37). Catalysed by 5-aminolevulinate synthase: hemA (BVG79_00966).
  Glycine <=> L-Allothreonine. L-Allothreonine <=> Glycine + Acetaldehyde (R06171, EC 4.1.2.48). Catalysed by threonine aldolase: ltaE.
  L-Threonine => 2-Oxobutanoate. L-Threonine <=> 2-Oxobutanoate + Ammonia (R00996, EC 4.3.1.19). Catalysed by threonine dehydratase: tdcB.
  L-Serine <=> Hydroxypyruvate. L-Serine + Pyruvate <=> Hydroxypyruvate + L-Alanine (R00585, EC 2.6.1.51). Catalysed by alanine-glyoxylate transaminase / serine-glyoxylate transaminase / serine-pyruvate transaminase: BVG79_01811.
  L-Serine <=> Glycine. L-Serine + Glyoxylate <=> Hydroxypyruvate + Glycine (R00588, EC 2.6.1.45). Catalysed by alanine-glyoxylate transaminase / serine-glyoxylate transaminase / serine-pyruvate transaminase: BVG79_01811.
  L-Serine => L-Tryptophan. L-Serine + Indoleglycerol phosphate <=> L-Tryptophan + D-Glyceraldehyde 3-phosphate + H2O (R02722, EC 4.2.1.20). Catalysed by tryptophan synthase alpha chain: trpA (BVG79_00531); tryptophan synthase beta chain: trpB (BVG79_00527).
  D-Glycerate => 2-Phospho-D-glycerate. D-Glycerate + ATP <=> 2-Phospho-D-glycerate + ADP (R08572, EC 2.7.1.165). Catalysed by glycerate 2-kinase: ttuD (BVG79_01264).
  2-Phospho-D-glycerate <=> 3-Phospho-D-glycerate (R01518, EC 5.4.2.12). Catalysed by 2,3-bisphosphoglycerate-independent phosphoglycerate mutase: gpmI (BVG79_02235).

Modules complete in this genome:
  Serine biosynthesis, glycerate-3P => serine (M00020)
  Glycine cleavage system (M00621)
